One subsystem of AGORA2 Enterococcus faecalis ERR2230084, a genome-scale metabolic model of Enterococcus faecalis ERR2230084, version 2.01: 7 reactions and 5 genes.

1. Citrate Lyase, EC 4.1.3.6
   Citrate => Acetate + Oxaloacetate  (cytosol)
   Genes: ERR2230084.contigs.RAST.CDS.890 or ERR2230084.contigs.RAST.CDS.889 or ERR2230084.contigs.RAST.CDS.891

2. Malate Dehydrogenase, EC 1.1.1.299, 1.1.1.37
   L-malate + NAD+ <=> H+ + NADH + Oxaloacetate  (cytosol)
   Genes: ERR2230084.contigs.RAST.CDS.2001

3. fumarate reductase, EC 1.3.99.1
   Fumarate + Menaquinol 8 => Menaquinone 8 + Succinate  (cytosol)
   Genes: unknown genes and ERR2230084.contigs.RAST.CDS.1760 and unknown genes

4. succinate dehydrogenase, EC 1.3.5.2
   FAD + Succinate <=> FADH2 + Fumarate  (cytosol)
   Genes: ERR2230084.contigs.RAST.CDS.1760

5. fumarate reductase, EC 1.3.99.1
   2-Demethylmenaquinol 8 + Fumarate => 2-Demethylmenaquinone 8 + Succinate  (cytosol)
   Genes: ERR2230084.contigs.RAST.CDS.1760 and unknown genes

6. succinate dehydrogenase (irreversible), EC 1.3.5.2
   Ubiquinone-8 + Succinate => Fumarate + Ubiquinol-8  (cytosol)
   Genes: unknown genes and ERR2230084.contigs.RAST.CDS.1760 and unknown genes

7. fumarate reductase, EC 1.3.99.1
   Fumarate + Ubiquinol-8 => Ubiquinone-8 + Succinate  (cytosol)

Subsystem: Citric acid cycle